# Cellular respiration > tricarboxylic acid cycle > succinate dehydrogenase complex

Organism: Solanum tuberosum
Source: MapMan bin assignment (Mercator4 v7, UniTato)

Cellular respiration > tricarboxylic acid cycle > succinate dehydrogenase complex > components (14):
- PGSC0003DMG402008334
- Soltu.DM.01G036200
- Soltu.DM.02G025210
- Soltu.DM.02G027980
- Soltu.DM.02G033740
- Soltu.DM.04G021510
- Soltu.DM.04G021520
- Soltu.DM.04G034030
- Soltu.DM.06G028710
- Soltu.DM.06G029290
- Soltu.DM.11G024650
- Soltu.DM.12G005620
- Sotub01g024490
- Sotub03g018920

Cellular respiration > tricarboxylic acid cycle > succinate dehydrogenase complex > assembly (4):
- Soltu.DM.03G032370
- Sotub09g006230
- Soltu.DM.03G022630
- LOC102600461 (succinate dehydrogenase assembly factor 1, mitochondrial)

Identifier: 2.3.6
Parent bin: Cellular respiration > tricarboxylic acid cycle
Child terms with annotated genes: Cellular respiration > tricarboxylic acid cycle > succinate dehydrogenase complex > components (14); Cellular respiration > tricarboxylic acid cycle > succinate dehydrogenase complex > assembly (4)
